methylerythritol phosphate pathway I

Organism: Amaranthus hypochondriacus
Source: AhypochondriacusCyc enzyme list, placed on PMN pathways by enzyme name (computationally predicted pathway/genome database)

Identifier: NONMEVIPP-PWY
Synonyms: nonmevalonate isopentenyl diphosphate biosynthesis; methylerythritol phosphate degradation; MEP degradation; deoxyxylulose phosphate pathway; DOXP pathway; Rohmer pathway; isopentenyl diphosphate biosynthesis -- mevalonate-independent; nonmevalonate isoprenoid pathway; MEP pathway
Pathway class: Methylerythritol Phosphate Pathways
Part of: superpathway of geranylgeranyl diphosphate biosynthesis II (via MEP)
Linked pathways: 3-methylbut-3-en-1-yl diphosphate -> geranyl diphosphate biosynthesis -> Polyprenyl Biosynthesis; prenyl diphosphate -> geranyl diphosphate biosynthesis; D-glyceraldehyde 3-phosphate -> Glycolysis; pyruvate -> Glycolysis
Evidence in the reference record: experimental

Summary (from the reference record of this pathway):
General Information: The biosynthesis of isopentenyl diphosphate (IPP) occurs via two distinct routes: the mevalonate pathway I (MVA pathway) and the methylerythritol phosphate pathway I (MEP pathway, this pathway). In the former, IPP is synthesized from the condensation of three acetyl-CoA molecules; in contrast, in the MEP pathway IPP is synthesized via the condensation of pyruvate and D-glyceraldehyde 3-phosphate. For many years, the MVA pathway was considered to be the sole source of IPP in all living organisms, however, several inconsistencies led to the discovery of the MEP pathway in bacteria and plants. In plants the MVA pathway is located in the cytosol whilst the MEP pathway is found in plastids. In addition to the plastids of plants, the MEP pathway is present in many bacteria. However, it is not present in mammals.

Reaction steps:
1. H+ + pyruvate + D-glyceraldehyde 3-phosphate => 1-deoxy-D-xylulose 5-phosphate + CO2 (EC 2.2.1.7; DXS-RXN)
   enzyme: 1-deoxy-D-xylulose-5-phosphate synthase, encoded by AH019230, AH005646, AH007039
2. 1-deoxy-D-xylulose 5-phosphate + NADPH + H+ => 2-C-methyl-D-erythritol 4-phosphate + NADP+ (EC 1.1.1.267; DXPREDISOM-RXN)
   enzyme: 1-deoxy-D-xylulose 5-phosphate reductoisomerase, encoded by AH017980, AH005646
3. H+ + 2-C-methyl-D-erythritol 4-phosphate + CTP => 4-(cytidine 5'-diphospho)-2-C-methyl-D-erythritol + diphosphate (EC 2.7.7.60; 2.7.7.60-RXN)
   enzyme: 2-C-methyl-D-erythritol 4-phosphate cytidylyltransferase, encoded by AH004228
4. 4-(cytidine 5'-diphospho)-2-C-methyl-D-erythritol + ATP => H+ + 2-phospho-4-(cytidine 5'-diphospho)-2-C-methyl-D-erythritol + ADP (EC 2.7.1.148; 2.7.1.148-RXN)
   enzyme: 4-(cytidine 5'-diphospho)-2-C-methyl-D-erythritol kinase, encoded by AH004850
5. 2-phospho-4-(cytidine 5'-diphospho)-2-C-methyl-D-erythritol => 2-C-methyl-D-erythritol-2,4-cyclodiphosphate + CMP (EC 4.6.1.12; RXN0-302)
   enzyme: 2-C-methyl-D-erythritol 2,4-cyclodiphosphate synthase, encoded by AH018010, AH011280
6. 2-C-methyl-D-erythritol-2,4-cyclodiphosphate + a reduced flavodoxin => (E)-4-hydroxy-3-methylbut-2-en-1-yl diphosphate + an oxidized flavodoxin + H2O + H+ (EC 1.17.7.3; RXN-15878)
   no enzyme is linked to this step in the database
7. (E)-4-hydroxy-3-methylbut-2-en-1-yl diphosphate + 2 reduced ferredoxin [iron-sulfur] cluster + 2 H+ => 3-methylbut-3-en-1-yl diphosphate + 2 oxidized ferredoxin [iron-sulfur] cluster + H2O (EC 1.17.7.4; ISPH2-RXN)
   enzyme: isopentenyl-diphosphate:NAD(P)+ oxidoreductase, encoded by AH001848
8. 3-methylbut-3-en-1-yl diphosphate <=> prenyl diphosphate (EC 5.3.3.2; IPPISOM-RXN)
   enzyme: isopentenyl-diphosphate Delta-isomerase, encoded by AH014608, AH011149, AH010032, AH007449
9. (E)-4-hydroxy-3-methylbut-2-en-1-yl diphosphate + 2 reduced ferredoxin [iron-sulfur] cluster + 2 H+ => prenyl diphosphate + 2 oxidized ferredoxin [iron-sulfur] cluster + H2O (EC 1.17.7.4; RXN0-884)
   enzyme: dimethylallyl-diphosphate:NAD(P)+ oxidoreductase, encoded by AH001848
   follows step 6

Genes (13): AH019230, AH005646, AH007039, AH017980, AH004228, AH004850, AH018010, AH011280, AH001848, AH014608, AH011149, AH010032, AH007449
